Menaquinone biosynthesis in Azospirillum griseum

Class: Quinol/quinone metabolism. Proteins placed by automatic annotation (unreviewed entries).

Sub-pathway: menaquinol from 1,4-dihydroxy-2-naphthoate
Step 2 of 2: demethylmenaquinone methyltransferase (EC 2.1.1.163); 2-methoxy-6-polyprenyl-1,4-benzoquinol methylase (EC 2.1.1.201). Genes: ubiE (EJ903_17190, A0A3S0HVV7)
  a 2-demethylmenaquinol + S-adenosyl-L-methionine = a menaquinol + S-adenosyl-L-homocysteine + H(+) [RHEA:42640]
  a 2-methoxy-6-(all-trans-polyprenyl)benzene-1,4-diol + S-adenosyl-L-methionine = a 5-methoxy-2-methyl-3-(all-trans-polyprenyl)benzene-1,4-diol + S-adenosyl-L-homocysteine + H(+) [RHEA:28286]

Not placed at a step:
Member: 2-succinyl-5-enolpyruvyl-6-hydroxy-3-cyclohexene-1-carboxylic-acid synthase (EC 2.2.1.9). Genes: menD (EJ903_10025, A0A3S0HY52)
  isochorismate + 2-oxoglutarate + H(+) = 5-enolpyruvoyl-6-hydroxy-2-succinyl-cyclohex-3-ene-1-carboxylate + CO2 [RHEA:25593]
